Cobalamin transport and metabolism - Methylogaea oryzae
KEGG pathway moz04980
Organism: Methylogaea oryzae (Prokaryotes > Bacteria > other Gammaproteobacteria > Methylogaea)
The steps and any description are KEGG's general ones. This genome's genes are matched to them by orthology.
Only part of this genome's gene assignments is listed here.
Class: Organismal Systems > Digestive system

## Genes
  metH (MoryE10_16690): 5-methyltetrahydrofolate--homocysteine methyltransferase [K00548; EC 2.1.1.13]
